One subsystem of Path2Models BMID000000141435, a genome-scale metabolic model of Leishmania infantum JPCM5: 1 reaction and 3 genes.
The model assigns no subsystems; reactions are grouped by the KEGG pathway of their KEGG reaction, so a group may be only a fragment of its pathway. Arrows are two-way because the pipeline did not curate directions.

1. succinyl-CoA:acetoacetate CoA-transferase, EC 2.8.3.5
   acetoacetate + succinyl-CoA(5-) ⇌ acetoacetyl-CoA(4-) + succinate(2-)  (intracellular)
   Genes: LINJ_30_1910 or LINJ_30_1920 or LINJ_33_2470
   KEGG R00410

Genes: LINJ_30_1910, LINJ_30_1920, LINJ_33_2470

Subsystem: Synthesis and degradation of ketone bodies